Pathway: Efferocytosis - Neoundibacterium piscinae
KEGG pathway upi04148
Organism: Neoundibacterium piscinae (Prokaryotes > Bacteria > Betaproteobacteria > Neoundibacterium)
Genes are placed on KEGG's reference pathway by orthology. The organism may not use every step.
Class: Cellular Processes > Transport and catabolism

Genes
rocF (EJG51_016295): arginase [K01476; EC 3.5.3.1]
petA (EJG51_014785): ubiquinol-cytochrome c reductase iron-sulfur subunit [K00411; EC 7.1.1.8]
